# Chromatin organisation > nucleosome remodeling > ISWI chromatin remodeling complexes > ISWI-CRA complex > component ARID5

Organism: Gossypium hirsutum
Source: MapMan bin assignment (PLAZA 5.0)

Genes assigned to this bin (6):
Gohir.D06G082300, Gohir.A06G084100, Gohir.A05G036600, Gohir.A07G017500, Gohir.D07G017300, Gohir.D05G038100

Identifier: 12.4.2.3.2
Parent bin: Chromatin organisation > nucleosome remodeling > ISWI chromatin remodeling complexes > ISWI-CRA complex
